# minor CHO metabolism > sugar alcohols

Organism: Eucalyptus grandis
Source: MapMan bin assignment (MapMan 3, Phytozome 201)

Genes assigned to this bin (1):
- erythritol

Identifier: 3.3.1003
Parent bin: minor CHO metabolism > sugar alcohols
